# Biosynthesis of various plant secondary metabolites - Bacteroides salyersiae
KEGG pathway bsal00999
Organism: Bacteroides salyersiae (Prokaryotes > Bacteria > Bacteroidota > Bacteroides)
Genes are placed on KEGG's reference pathway by orthology. The organism may not use every step.
Only part of this genome's gene assignments is listed here.
Class: Metabolism > Biosynthesis of other secondary metabolites

Reactions:
L-Methionine => S-Adenosyl-L-methionine. Orthophosphate + Diphosphate + S-Adenosyl-L-methionine <=> ATP + L-Methionine + H2O (R00177, EC 2.5.1.6). Catalysed by S-adenosylmethionine synthetase: metK (K6V25_04370).
cis-beta-D-Glucosyl-2-hydroxycinnamate => cis-2-Hydroxycinnamate. cis-beta-D-Glucosyl-2-hydroxycinnamate + H2O <=> cis-2-Hydroxycinnamate + D-Glucose (R04998, EC 3.2.1.21). Catalysed by beta-glucosidase: K6V25_01185, K6V25_01290, K6V25_02580, K6V25_04165, K6V25_04700, K6V25_05235, K6V25_05240, K6V25_05895, K6V25_08555, K6V25_09840, K6V25_19960.
